Target: Ermn
Organism: Mus musculus (translated from human by orthology)
Identifier: Q5EBJ4
Protein name: Ermin

Regulation collected from pathway and interaction resources:
Foxp3 (Forkhead box protein P3) regulates transcription of Ermn [HTRIdb; PMID 20554955]
Nkx2-2 induces transcription of Ermn [ExTRI, SIGNOR; PMID 21221725]